Organism: Homo sapiens
Evidence: text mining, prediction, high-throughput screens or automatic expansion of pathway diagrams; not curated as such by hand

Text-mined or predicted regulation:
1. TBX6 (T-box transcription factor TBX6) induces transcription of [this gene product] [ExTRI; PMID 17668009]
2. Transcription factors without a cited paper, each regulates transcription of [this gene product]: CTCF, MITF, PRDM14 [PAZAR, DoRothEA confidence D]; TP53 [PAZAR, ReMap, DoRothEA confidence B]

Target: MSGN1
Identifier: A6NI15
Protein name: Mesogenin-1